A KEGG organism pathway
Organism: Natronosporangium hydrolyticum (Prokaryotes > Bacteria > Actinomycetota > Natronosporangium)
Projected from a reference pathway through KEGG orthologs, so not all of it need apply to this organism.
Only part of this genome's gene assignments is listed here.

## Genes
- JQS43_25815: N-acetylmuramoyl-L-alanine amidase [K01448; EC 3.5.1.28]

Name of this pathway: Cationic antimicrobial peptide (CAMP) resistance - Natronosporangium hydrolyticum
KEGG pathway nhy01503
Class: Human Diseases > Drug resistance: antimicrobial
